GMP biosynthesis in Agrobacterium tomkonis CFBP 6623

Class: Purine metabolism. Proteins placed by automatic annotation (unreviewed entries).

Sub-pathway: GMP from XMP (L-Gln route)
Step 1 of 1: GMP synthase (glutamine-hydrolyzing) (EC 6.3.5.2). Genes: guaA (AGR3A_Cc430050, A0A1S7QHV4)
  XMP + L-glutamine + ATP + H2O = GMP + L-glutamate + AMP + diphosphate + 2 H(+) [RHEA:11680]
